Brassinosteroid biosynthesis in Cuscuta campestris

Class: Plant hormone biosynthesis. Proteins placed by automatic annotation (unreviewed entries).

Member: 3-oxo-5alpha-steroid 4-dehydrogenase (NADP(+)) (EC 1.3.1.22). Genes: CCAM_LOCUS621 (A0A484K308), CCAM_LOCUS38881 (A0A484N721)
  a 3-oxo-5alpha-steroid + NADP(+) = a 3-oxo-Delta(4)-steroid + NADPH + H(+) [RHEA:54384]
